1,4-dihydroxy-2-naphthoate biosynthesis in Buttiauxella noackiae ATCC 51607

Class: Quinol/quinone metabolism. Proteins placed by automatic annotation (unreviewed entries).

Sub-pathway: 1,4-dihydroxy-2-naphthoate from chorismate
Step 1 of 7: isochorismate synthase (EC 5.4.4.2). Genes: menF (M979_0435, A0A1B7HZY2)
  chorismate = isochorismate [RHEA:18985]
Step 2 of 7: 2-succinyl-5-enolpyruvyl-6-hydroxy-3-cyclohexene-1-carboxylic-acid synthase (EC 2.2.1.9). Genes: menD (M979_0436, A0A1B7HZS1)
  isochorismate + 2-oxoglutarate + H(+) = 5-enolpyruvoyl-6-hydroxy-2-succinyl-cyclohex-3-ene-1-carboxylate + CO2 [RHEA:25593]
Step 3 of 7: 2-succinyl-6-hydroxy-2,4-cyclohexadiene-1-carboxylate synthase (EC 4.2.99.20). Genes: menH (M979_0437, A0A1B7HZP6)
  5-enolpyruvoyl-6-hydroxy-2-succinyl-cyclohex-3-ene-1-carboxylate = (1R,6R)-6-hydroxy-2-succinyl-cyclohexa-2,4-diene-1-carboxylate + pyruvate [RHEA:25597]
Step 4 of 7: o-succinylbenzoate synthase (EC 4.2.1.113). Genes: menC (M979_0439, A0A1B7HZQ5)
  (1R,6R)-6-hydroxy-2-succinyl-cyclohexa-2,4-diene-1-carboxylate = 2-succinylbenzoate + H2O [RHEA:10196]
Step 6 of 7: 1,4-dihydroxy-2-naphthoyl-CoA synthase (EC 4.1.3.36). Genes: menB (M979_0438, A0A1B7HZQ9)
  2-succinylbenzoyl-CoA + H(+) = 1,4-dihydroxy-2-naphthoyl-CoA + H2O [RHEA:26562]
Step 7 of 7: 1,4-dihydroxy-2-naphthoyl-CoA hydrolase (EC 3.1.2.28). Genes: menI (M979_0941, A0A1B7HXN2)
  1,4-dihydroxy-2-naphthoyl-CoA + H2O = 1,4-dihydroxy-2-naphthoate + CoA + H(+) [RHEA:26309]
